Organism: Hydrogenispora ethanolica. Proteins placed by automatic annotation (unreviewed entries).

Member: phenylacetate--CoA ligase (EC 6.2.1.30). Genes: EDC14_102943 (A0A4R1R8M2), EDC14_1011110 (A0A4R1RTW0), EDC14_1005186 (A0A4R1S2C1)
  2-phenylacetate + ATP + CoA = phenylacetyl-CoA + AMP + diphosphate [RHEA:20956]

Pathway: phenylacetate degradation (aromatic compound metabolism) in Hydrogenispora ethanolica.
